ceramide degradation

Organism: Brassica oleracea var. oleracea
Source: Boleracea_oleraceaCyc enzyme list, placed on PMN pathways by enzyme name (computationally predicted pathway/genome database)

Reaction steps:
1. a ceramide + H2O => a sphingoid base + a fatty acid (EC 3.5.1.23; RXN-11375)
   no enzyme is linked to this step in the database
2. a sphingoid base + ATP => a sphingoid 1-phosphate + ADP + H+ (EC 2.7.1.91; RXN-11376)
   enzyme: sphingoid base kinase, encoded by Bo4g195110, Bo3g162550, Bo7g107450
3. a sphingoid 1-phosphate => O-phosphoethanolamine + an aldehyde (RXN-11377)
   no enzyme is linked to this step in the database

Genes (3): Bo4g195110, Bo3g162550, Bo7g107450

Identifier: PWY-6483
Pathway class: Fatty Acid and Lipid Degradation
Evidence in the reference record: computational

Summary (from the reference record of this pathway):
General Background Sphingolipids are ubiquitous cell components present in eukaryotes and bacteria. A sphingolipid molecule is typically composed of a long-chain base (LCB, also known as sphingoid base), an amide linked fatty acyl chain, and a polar head. Ceramides (without a polar head group), glycosylceramides, and glycosylinositolphosphoceramides (GIPCs) are the predominant plant sphingolipids. Sphingomyelin, with phosphocholine as the polar head group, is the major sphingolipid in animals. Yeast contains predominantly inositolphosphoceramides (reviewed in [PMID 20028469]. Some physiological roles of sphingolipids have been determined. Ceramides have been well known as inducers of programmed cell death in animal cells, and the same role was evidenced in plants (reviewed in [PMID 20028469]). In plants, GIPCs are involved in maintaining Golgi and ER integrity, in symbiosis, and function as GPI anchors for proteins (reviewed in [PMID 20028469]). Glycosylsphingolipids play roles in increasing plasma membrane stability, reducing ion permeability and pathogenesis. They were also implicated in chilling and freezing tolerance, as well as drought tolerance in plants (reviewed in [PMID 20028469]). Free LCBs (sphingoids) and phosphorylated LCBs (LCB-Ps, sphingoid 1-phosphates) were implicated as mediators of cellular responses. Like ceramides, LCBs were shown to promote programmed cell death in mammalian and plant cells. LCB-Ps were shown to be signaling intermediates in various cellular responses such as proliferation, differentiation, and cytoskeleton organization (reviewed in [PMID 20028469]). About This Pathway Ceramides are degraded by ceramidases. Ceramidases hydrolyze the N-acyl linkage between the long chain bases and the fatty acyl moieties. Ceramidases have been well characterized from human, yeast and a number of other organisms. The only characterized plant ceramidase is a rice ceramidase which however did not act with any of the predominant plant ceramides in vitro [PMID 18547394]. Expressing the rice ceramidase in a yeast mutant increased the yeast endogenous phytoceramide level, which indicated a reverse ceramidase activity of the rice enzyme. The in planta role of this plant ceramidase is unclear. Free long chain bases liberated from ceramides are further degraded into corresponding aldehydes and a phosphorylethanolamine via the intermediate long chain base 1-phosphates.
